One subsystem of Path2Models BMID000000141850, a genome-scale metabolic model of Pseudomonas syringae pv. phaseolicola (strain 1448A / Race 6): 1 reaction and 2 genes.
The model assigns no subsystems; reactions are grouped by the KEGG pathway of their KEGG reaction, so a group may be only a fragment of its pathway. Arrows are two-way because the pipeline did not curate directions.

1. dTDPglucose 4,6-hydro-lyase, EC 4.2.1.46
   H2O + dTDP-4-dehydro-6-deoxy-alpha-D-glucose <-> dTDP-alpha-D-glucose  (intracellular)
   Genes: PSPPH_0150 or PSPPH_0969

Genes: PSPPH_0150, PSPPH_0969

Subsystem: Biosynthesis of vancomycin group antibiotics